Phospholipid biosynthesis in Pluralibacter gergoviae FB2

Genome GCF_000757785.1 (Gammaproteobacteria); 7 of 8 orthologous groups present.

- PlsB, Glycerol-3-phosphate O-acyltransferase (COG2937; EC 2.3.1.15): LG71_RS05440 (WP_043081664.1, 806 aa)
  sn-glycerol 3-phosphate + an acyl-CoA = a 1-acyl-sn-glycero-3-phosphate + CoA
- PlsC, 1-acyl-sn-glycerol-3-phosphate acyltransferase (COG0204; EC 2.3.1.51): LG71_RS04360 (WP_043081472.1, 305 aa), LG71_RS07535 (WP_043081964.1, 246 aa), LG71_RS08935 (WP_043082176.1, 719 aa)
  a 1-acyl-sn-glycero-3-phosphate + an acyl-CoA = a 1,2-diacyl-sn-glycero-3-phosphate + CoA
- CdsA, CDP-diglyceride synthetase (COG0575; EC 2.7.7.41): LG71_RS23665 (WP_043085911.1, 285 aa)
  a 1,2-diacyl-sn-glycero-3-phosphate + CTP + H(+) = a CDP-1,2-diacyl-sn-glycerol + diphosphate
- Cls, Phosphatidylserine/phosphatidylglycerophosphate/cardiolipin synthase (COG1502; EC 2.7.8.8): LG71_RS10405 (WP_043082477.1, 451 aa), LG71_RS14890 (WP_043083543.1, 486 aa), LG71_RS18720 (WP_043084601.1, 476 aa), LG71_RS20385 (WP_043085046.1, 415 aa)
  a CDP-1,2-diacyl-sn-glycerol + L-serine = a 1,2-diacyl-sn-glycero-3-phospho-L-serine + CMP + H(+)
- PgsA, Phosphatidylglycerophosphate synthase (COG0558; EC 2.7.8.5): LG71_RS13900 (WP_043083260.1, 182 aa), LG71_RS18080 (WP_043084413.1, 208 aa)
  a CDP-1,2-diacyl-sn-glycerol + sn-glycerol 3-phosphate = a 1,2-diacyl-sn-glycero-3-phospho-(1'-sn-glycero-3'-phosphate) + CMP + H(+)
- PgpA, Phosphatidylglycerophosphatase A (COG1267; EC 3.1.3.27): LG71_RS22730 (WP_043085652.1, 173 aa)
  a 1,2-diacyl-sn-glycero-3-phospho-(1'-sn-glycero-3'-phosphate) + H2O = a 1,2-diacyl-sn-glycero-3-phospho-(1'-sn-glycerol) + phosphate
- PgpB, Membrane-associated phospholipid phosphatase (COG0671; EC 3.1.3.27): LG71_RS03245 (WP_043086327.1, 420 aa), LG71_RS17820 (WP_043084332.1, 252 aa), LG71_RS18115 (WP_043084424.1, 249 aa), LG71_RS19920 (WP_043084909.1, 202 aa)
  a 1,2-diacyl-sn-glycero-3-phospho-(1'-sn-glycero-3'-phosphate) + H2O = a 1,2-diacyl-sn-glycero-3-phospho-(1'-sn-glycerol) + phosphate
Not found in this genome: Psd (COG0688)
